signalling > receptor kinases > DUF 26;RNA > processing
Chlamydomonas reinhardtii, MapMan bin assignment (MapMan 3, JGI v5.5)

Parent bin: signalling > receptor kinases > DUF 26;RNA
Child terms with annotated genes: signalling > receptor kinases > DUF 26;RNA > processing > ribonucleases (1)

signalling > receptor kinases > DUF 26;RNA > processing > ribonucleases (1):
CHLRE_01g045850v5
